L-threonine biosynthesis in Streptomyces griseoruber

Class: Amino-acid biosynthesis. Proteins placed by automatic annotation (unreviewed entries).

Sub-pathway: L-threonine from L-aspartate
Step 1 of 5: aspartate kinase (EC 2.7.2.4). Genes: AQJ64_29545 (A0A101SSI4)
  L-aspartate + ATP = 4-phospho-L-aspartate + ADP [RHEA:23776]
Step 2 of 5: aspartate-semialdehyde dehydrogenase (EC 1.2.1.11). Genes: asd (AQJ64_29550, A0A101SS92), asd (AQJ64_20520, A0A101SXU0)
  L-aspartate 4-semialdehyde + phosphate + NADP(+) = 4-phospho-L-aspartate + NADPH + H(+) [RHEA:24284]
Step 3 of 5: homoserine dehydrogenase (EC 1.1.1.3). Genes: AQJ64_41355 (A0A117R7V6), AQJ64_28540 (A0A117RA98), AQJ64_16800 (A0A117RCW8)
  L-homoserine + NAD(+) = L-aspartate 4-semialdehyde + NADH + H(+) [RHEA:15757]
  L-homoserine + NADP(+) = L-aspartate 4-semialdehyde + NADPH + H(+) [RHEA:15761]
Step 4 of 5: homoserine kinase (EC 2.7.1.39). Genes: thrB (AQJ64_41365, A0A117R7Q4)
  L-homoserine + ATP = O-phospho-L-homoserine + ADP + H(+) [RHEA:13985]
Step 5 of 5: threonine synthase (EC 4.2.3.1). Genes: AQJ64_41360 (A0A101SKJ1)
  O-phospho-L-homoserine + H2O = L-threonine + phosphate [RHEA:10840]
